A KEGG organism pathway
Organism: Ornithinimicrobium sp. INDO-MA30-4 (Prokaryotes > Bacteria > Actinomycetota > Ornithinimicrobium)
Genes are placed on KEGG's reference pathway by orthology. The organism may not use every step.
Only part of this genome's gene assignments is listed here.

Genes
- dnaB (L0A91_13080): replicative DNA helicase [K02314; EC 5.6.2.3]
- dnaN (L0A91_12630): DNA polymerase III subunit beta [K02338; EC 2.7.7.7]
- recA (L0A91_01530): recombination protein RecA [K03553]
- recO (L0A91_02615): DNA repair protein RecO (recombination protein O) [K03584]
- recN (L0A91_03270): DNA repair protein RecN (Recombination protein N) [K03631]

Name of this pathway: Homologous recombination - Ornithinimicrobium sp. INDO-MA30-4
KEGG pathway ord03440
Class: Genetic Information Processing > Replication and repair
